Riboflavin biosynthesis in Lentibacillus persicus

Class: Cofactor biosynthesis. Proteins placed by automatic annotation (unreviewed entries).

Sub-pathway: 2-hydroxy-3-oxobutyl phosphate from D-ribulose 5-phosphate
Step 1 of 1: 3,4-dihydroxy-2-butanone-4-phosphate synthase (EC 4.1.99.12); GTP cyclohydrolase II (EC 3.5.4.25). Genes: ribBA (SAMN05216238_11230, A0A1I1ZB23)
  D-ribulose 5-phosphate = (2S)-2-hydroxy-3-oxobutyl phosphate + formate + H(+) [RHEA:18457]
  GTP + 4 H2O = 2,5-diamino-6-hydroxy-4-(5-phosphoribosylamino)-pyrimidine + formate + 2 phosphate + 3 H(+) [RHEA:23704]

Sub-pathway: 5-amino-6-(D-ribitylamino)uracil from GTP
Step 2 of 4: diaminohydroxyphosphoribosylaminopyrimidine deaminase (EC 3.5.4.26); 5-amino-6-(5-phosphoribosylamino)uracil reductase (EC 1.1.1.193). Genes: SAMN05216238_11228 (A0A1I1ZEY6)
  2,5-diamino-6-hydroxy-4-(5-phosphoribosylamino)-pyrimidine + H2O + H(+) = 5-amino-6-(5-phospho-D-ribosylamino)uracil + NH4(+) [RHEA:21868]
  5-amino-6-(5-phospho-D-ribitylamino)uracil + NADP(+) = 5-amino-6-(5-phospho-D-ribosylamino)uracil + NADPH + H(+) [RHEA:17845]

Sub-pathway: riboflavin from 2-hydroxy-3-oxobutyl phosphate and 5-amino-6-(D-ribitylamino)uracil
Step 1 of 2: 6,7-dimethyl-8-ribityllumazine synthase (EC 2.5.1.78). Genes: ribH (SAMN05216238_11231, A0A1I1ZB51)
  (2S)-2-hydroxy-3-oxobutyl phosphate + 5-amino-6-(D-ribitylamino)uracil = 6,7-dimethyl-8-(1-D-ribityl)lumazine + phosphate + 2 H2O + H(+) [RHEA:26152]
